Protoporphyrin-IX biosynthesis in Paenibacillus donghaensis

Class: Porphyrin-containing compound metabolism. Proteins placed by automatic annotation (unreviewed entries).

Sub-pathway: 5-aminolevulinate from L-glutamyl-tRNA(Glu)
Step 1 of 2: glutamyl-tRNA reductase (EC 1.2.1.70). Genes: hemA (B9T62_25200, A0A2Z2KAS6)
  (S)-4-amino-5-oxopentanoate + tRNA(Glu) + NADP(+) = L-glutamyl-tRNA(Glu) + NADPH + H(+) [RHEA:12344]
Step 2 of 2: glutamate-1-semialdehyde 2,1-aminomutase (EC 5.4.3.8). Genes: hemL (B9T62_35380, A0A2Z2KH51), hemL (B9T62_25170, A0A2Z2KQX0)
  (S)-4-amino-5-oxopentanoate = 5-aminolevulinate [RHEA:14265]

Sub-pathway: coproporphyrinogen-III from 5-aminolevulinate
Step 1 of 4: porphobilinogen synthase (EC 4.2.1.24). Genes: B9T62_25175 (A0A2Z2KKG1)
  2 5-aminolevulinate = porphobilinogen + 2 H2O + H(+) [RHEA:24064]
Step 4 of 4: uroporphyrinogen decarboxylase (EC 4.1.1.37). Genes: hemE (B9T62_07395, A0A2Z2KCH8)
  uroporphyrinogen III + 4 H(+) = coproporphyrinogen III + 4 CO2 [RHEA:19865]
